Protein biosynthesis > ribosome biogenesis > large ribosomal subunit (LSU) > LSU processome > 60S ribosomal subunit cytoplasmic maturation
Malus domestica, MapMan bin assignment (PLAZA 5.0)

Identifier: 17.1.2.2.3
Parent bin: Protein biosynthesis > ribosome biogenesis > large ribosomal subunit (LSU) > LSU processome
Child terms with annotated genes: Protein biosynthesis > ribosome biogenesis > large ribosomal subunit (LSU) > LSU processome > 60S ribosomal subunit cytoplasmic maturation > ribosome assembly GTPase (LSG1) (2); Protein biosynthesis > ribosome biogenesis > large ribosomal subunit (LSU) > LSU processome > 60S ribosomal subunit cytoplasmic maturation > maturation factor (REIL) (2); Protein biosynthesis > ribosome biogenesis > large ribosomal subunit (LSU) > LSU processome > 60S ribosomal subunit cytoplasmic maturation > maturation factor (NSA2) (2); Protein biosynthesis > ribosome biogenesis > large ribosomal subunit (LSU) > LSU processome > 60S ribosomal subunit cytoplasmic maturation > elongation-factor-like regulatory GTPase (Efl1) (1); Protein biosynthesis > ribosome biogenesis > large ribosomal subunit (LSU) > LSU processome > 60S ribosomal subunit cytoplasmic maturation > maturation factor (Sdo1) (2); Protein biosynthesis > ribosome biogenesis > large ribosomal subunit (LSU) > LSU processome > 60S ribosomal subunit cytoplasmic maturation > maturation factor (OLI2) (1); Protein biosynthesis > ribosome biogenesis > large ribosomal subunit (LSU) > LSU processome > 60S ribosomal subunit cytoplasmic maturation > maturation factor (GDP1) (2); Protein biosynthesis > ribosome biogenesis > large ribosomal subunit (LSU) > LSU processome > 60S ribosomal subunit cytoplasmic maturation > ribosome assembly factor (eIF6) (2)

Protein biosynthesis > ribosome biogenesis > large ribosomal subunit (LSU) > LSU processome > 60S ribosomal subunit cytoplasmic maturation > ribosome assembly GTPase (LSG1) (2):
MD05G1034700 MD10G1037500

Protein biosynthesis > ribosome biogenesis > large ribosomal subunit (LSU) > LSU processome > 60S ribosomal subunit cytoplasmic maturation > maturation factor (REIL) (2):
- MD08G1131000
- MD15G1108800

Protein biosynthesis > ribosome biogenesis > large ribosomal subunit (LSU) > LSU processome > 60S ribosomal subunit cytoplasmic maturation > maturation factor (NSA2) (2):
- MD05G1235300
- MD10G1211300

Protein biosynthesis > ribosome biogenesis > large ribosomal subunit (LSU) > LSU processome > 60S ribosomal subunit cytoplasmic maturation > elongation-factor-like regulatory GTPase (Efl1) (1):
- MD10G1213300

Protein biosynthesis > ribosome biogenesis > large ribosomal subunit (LSU) > LSU processome > 60S ribosomal subunit cytoplasmic maturation > maturation factor (Sdo1) (2):
MD05G1011500, MD05G1011400

Protein biosynthesis > ribosome biogenesis > large ribosomal subunit (LSU) > LSU processome > 60S ribosomal subunit cytoplasmic maturation > maturation factor (OLI2) (1):
- MD04G1044800

Protein biosynthesis > ribosome biogenesis > large ribosomal subunit (LSU) > LSU processome > 60S ribosomal subunit cytoplasmic maturation > maturation factor (GDP1) (2):
MD06G1091000 MD14G1111900

Protein biosynthesis > ribosome biogenesis > large ribosomal subunit (LSU) > LSU processome > 60S ribosomal subunit cytoplasmic maturation > ribosome assembly factor (eIF6) (2):
MD10G1017600 MD05G1017600
